Tetrahydrofolate interconversion in Geosporobacter ferrireducens

Class: One-carbon metabolism. Proteins placed by automatic annotation (unreviewed entries).

Member: D-alanine 2-hydroxymethyltransferase (EC 2.1.2.7). Genes: mshmt (Gferi_09965, A0A1D8GG31)
  (6R)-5,10-methylene-5,6,7,8-tetrahydrofolate + D-alanine + H2O = 2-methylserine + (6S)-5,6,7,8-tetrahydrofolate [RHEA:10064]
Member: glycine hydroxymethyltransferase (EC 2.1.2.1). Genes: glyA (Gferi_26720, A0A1D8GPK0)
  (6R)-5,10-methylene-5,6,7,8-tetrahydrofolate + glycine + H2O = (6S)-5,6,7,8-tetrahydrofolate + L-serine [RHEA:15481]
Member: methylenetetrahydrofolate reductase (NADH) (EC 1.5.1.54); methylenetetrahydrofolate reductase [NAD(P)H] (EC 1.5.1.20). Genes: Gferi_06345 (A0A1D8GE92), Gferi_07010 (A0A1D8GEL5)
  (6S)-5-methyl-5,6,7,8-tetrahydrofolate + NAD(+) = (6R)-5,10-methylene-5,6,7,8-tetrahydrofolate + NADH + H(+) [RHEA:19821]
Member: formate--tetrahydrofolate ligase (EC 6.3.4.3). Genes: fhs (Gferi_06365, A0A1D8GEB4)
  (6S)-5,6,7,8-tetrahydrofolate + formate + ATP = (6R)-10-formyltetrahydrofolate + ADP + phosphate [RHEA:20221]
Member: methenyltetrahydrofolate cyclohydrolase (EC 3.5.4.9); methylenetetrahydrofolate dehydrogenase (NADP(+)) (EC 1.5.1.5). Genes: folD (Gferi_06355, A0A1D8GEB2)
  (6R)-5,10-methenyltetrahydrofolate + H2O = (6R)-10-formyltetrahydrofolate + H(+) [RHEA:23700]
  (6R)-5,10-methylene-5,6,7,8-tetrahydrofolate + NADP(+) = (6R)-5,10-methenyltetrahydrofolate + NADPH [RHEA:22812]
